One subsystem of KBase model GCF_000022305.1, a genome-scale metabolic model of [Acidovorax] ebreus TPSY: 5 reactions and 6 genes.
The model file names no subsystems; reactions are grouped by the subsystem or pathway that their identifiers have in BiGG, VMH, KEGG or MetaCyc, so a group may be only a fragment of its pathway.

1. dTTP:alpha-D-glucose-1-phosphate thymidylyltransferase, EC 2.7.7.24
   Glucose-1-phosphate + TTP <=> PPi + dTDPglucose  (cytosol)
   Genes: DTPSY_RS02745

2. dTDPglucose 4,6-hydro-lyase, EC 4.2.1.46
   dTDPglucose => H2O + dTDP-4-oxo-6-deoxy-D-glucose  (cytosol)
   Genes: DTPSY_RS02735 and DTPSY_RS01980

3. dTDP-4-dehydro-6-deoxy-D-glucose 3,5-epimerase, EC 5.1.3.13
   dTDP-4-oxo-6-deoxy-D-glucose <=> dTDP-4-oxo-L-rhamnose  (cytosol)
   Genes: DTPSY_RS02750

4. dTDP-6-deoxy-L-mannose:NADP+ 4-oxidoreductase, EC 1.1.1.133
   NADP + dTDP-rhamnose <=> NADPH + H+ + dTDP-4-oxo-L-rhamnose  (cytosol)
   Genes: DTPSY_RS02740

5. 1D-myo-Inositol 3-phosphate phosphohydrolase, EC 3.1.3.25
   H2O + Inositol 3-phosphate => Phosphate + L-Inositol  (cytosol)
   Genes: DTPSY_RS04785

Subsystem: Streptomycin biosynthesis